AGORA2 Bacteroides gallinarum DSM 18171 JCM 13658: Propanoate metabolism
Organism: Bacteroides gallinarum DSM 18171 JCM 13658
6 reactions and 9 genes.

reaction | equation | compartment | EC | gene rule | PMID
Acetoacetyl Coenzyme A:Acetate Coa-Transferase | Acetoacetate + ATP + CoA => Acetoacetyl-CoA + AMP + Diphosphate | cytosol | 6.2.1.16 | (JCM13658_RS15660 or JCM13658_RS02080 or JCM13658_RS04350 or JCM13658_RS20230) and unknown gene | -
Methylmalonyl-CoA mutase | Succinyl-CoA <=> (R)-methylmalonyl-CoA(5-) | cytosol | 5.4.99.2 | JCM13658_RS15945 | -
methylmalonyl-CoA epimerase | (R)-methylmalonyl-CoA(5-) <=> (S)-methylmalonyl-CoA(5-) | cytosol | 5.1.99.1 | JCM13658_RS20775 | -
2-Oxobutanoate formate lyase | 2-Oxobutanoate + CoA => Formate + Propanoyl-CoA | cytosol | 2.3.1.54 | JCM13658_RS18490 | -
Phosphate acetyltransferase | phosphate + Propanoyl-CoA => CoA + Propanoyl phosphate | cytosol | 2.3.1.8 | JCM13658_RS17880 | -
Propionate kinase | ADP + Propanoyl phosphate <=> ATP + Propionate | cytosol | 2.7.2.1 | JCM13658_RS17885 | -

Genes: JCM13658_RS15660, JCM13658_RS02080, JCM13658_RS04350, JCM13658_RS20230, JCM13658_RS20775, JCM13658_RS15945, JCM13658_RS18490, JCM13658_RS17885, JCM13658_RS17880